Purine nucleoside salvage in Streptomyces jumonjinensis

Class: Purine metabolism. Proteins placed by automatic annotation (unreviewed entries).

Member: purine-nucleoside phosphorylase (EC 2.4.2.1). Genes: FF041_26895 (A0A646KRN4)
  a purine D-ribonucleoside + phosphate = a purine nucleobase + alpha-D-ribose 1-phosphate [RHEA:19805]
Member: purine-nucleoside phosphorylase (EC 2.4.2.1). Genes: FF041_10855 (A0A646KEJ0)
  a purine 2'-deoxy-D-ribonucleoside + phosphate = a purine nucleobase + 2-deoxy-alpha-D-ribose 1-phosphate [RHEA:36431]
